Purine and Pyrimidine Biosynthesis in Anaerolinea thermolimosa IMO 1
Subsystem of EMBL GEMs Anaerolinea thermolimosa IMO 1, a genome-scale metabolic model of Anaerolinea thermolimosa IMO 1. It holds 24 reactions and 19 genes.
The model file names no subsystems; reactions are grouped by the subsystem or pathway that their identifiers have in BiGG, VMH, KEGG or MetaCyc, so a group may be only a fragment of its pathway.

- L-Aspartate + GTP + IMP -> N6-(1,2-Dicarboxyethyl)-AMP + GDP + 2 H+ + Phosphate in the cytosol. Adenylosuccinate synthase (EC 6.3.4.4), encoded by WP_062189344.1.
- N6-(1,2-Dicarboxyethyl)-AMP <-> AMP + Fumarate in the cytosol. Adenylsuccinate lyase (EC 4.3.2.2), encoded by WP_062191922.1.
- (S)-2-[5-Amino-1-(5-phospho-D-ribosyl)imidazole-4-carboxamido]succinate <-> 5-Amino-1-(5-Phospho-D-ribosyl)imidazole-4-carboxamide + Fumarate in the cytosol. Adenylosuccinate lyase (EC 4.3.2.2), encoded by WP_062191922.1.
- 10-Formyltetrahydrofolate + 5-Amino-1-(5-Phospho-D-ribosyl)imidazole-4-carboxamide <-> 5-Formamido-1-(5-phospho-D-ribosyl)imidazole-4-carboxamide + 5,6,7,8-Tetrahydrofolate in the cytosol. Phosphoribosylaminoimidazolecarboxamide formyltransferase (EC 2.1.2.3), encoded by WP_062190031.1.
- H2O + IMP <-> 5-Formamido-1-(5-phospho-D-ribosyl)imidazole-4-carboxamide in the cytosol. IMP cyclohydrolase (EC 3.5.4.10), encoded by WP_062190031.1.
- 10-Formyltetrahydrofolate + N1-(5-Phospho-D-ribosyl)glycinamide <-> N2-Formyl-N1-(5-phospho-D-ribosyl)glycinamide + H+ + 5,6,7,8-Tetrahydrofolate in the cytosol. Phosphoribosylglycinamide formyltransferase (EC 2.1.2.2), encoded by WP_062190029.1.
- ATP + N2-Formyl-N1-(5-phospho-D-ribosyl)glycinamide + L-Glutamine + H2O -> ADP + 2-(Formamido)-N1-(5-phospho-D-ribosyl)acetamidine + L-Glutamate + H+ + Phosphate in the cytosol. Phosphoribosylformylglycinamidine synthase (EC 6.3.5.3), encoded by WP_062190024.1 and WP_084001169.1.
- ATP + 2-(Formamido)-N1-(5-phospho-D-ribosyl)acetamidine -> ADP + 5-amino-1-(5-phospho-D-ribosyl)imidazole + 2 H+ + Phosphate in the cytosol. Phosphoribosylaminoimidazole synthase (EC 6.3.3.1), encoded by WP_084001159.1.
- 5-amino-1-(5-phospho-D-ribosyl)imidazole + ATP + Bicarbonate -> 5-phosphoribosyl-5-carboxyaminoimidazole + ADP + H+ + Phosphate in the cytosol. Phosphoribosylaminoimidazole carboxylase (EC 6.3.4.18), encoded by WP_062190259.1.
- 5-amino-1-(5-phospho-D-ribosyl)imidazole-4-carboxylate <-> 5-phosphoribosyl-5-carboxyaminoimidazole in the cytosol. Phosphoribosylaminoimidazole carboxylase (mutase rxn) (EC 5.4.99.18), encoded by WP_062190025.1 or WP_062190259.1.
- L-Aspartate + Carbamoyl phosphate -> N-Carbamoyl-L-aspartate + H+ + Phosphate in the cytosol. Aspartate carbamoyltransferase (EC 2.1.3.2), encoded by WP_084001435.1.
- (S)-Dihydroorotate + H2O <-> N-Carbamoyl-L-aspartate + H+ in the cytosol. Dihydroorotase (EC 3.5.2.3), encoded by WP_062194793.1 or WP_084001435.1.
- ATP + L-Glutamine + H2O + UTP -> ADP + CTP + L-Glutamate + 2 H+ + Phosphate in the cytosol. CTP synthase (glutamine) (EC 6.3.4.2), encoded by WP_062189137.1.
- (S)-Dihydroorotate + Ubiquinone-8 -> Orotate + Ubiquinol-8 in the cytosol. Dihydoorotic acid dehydrogenase (quinone8), encoded by WP_062194788.1.
- Orotidine 5'-phosphate + Diphosphate <-> Orotate + 5-Phospho-alpha-D-ribose 1-diphosphate in the cytosol. Orotate phosphoribosyltransferase (EC 2.4.2.10), encoded by WP_084001433.1.
- L-Glutamine + H2O + 5-Phospho-alpha-D-ribose 1-diphosphate -> L-Glutamate + Diphosphate + 5-Phospho-beta-D-ribosylamine in the cytosol. Glutamine phosphoribosyldiphosphate amidotransferase (EC 2.4.2.14), encoded by WP_062190027.1.
- ATP + Glycine + 5-Phospho-beta-D-ribosylamine <-> ADP + N1-(5-Phospho-D-ribosyl)glycinamide + H+ + Phosphate in the cytosol. Phosphoribosylglycinamide synthase (EC 6.3.4.13), encoded by WP_084001159.1.
- (S)-Dihydroorotate + Menaquinone 8 -> Menaquinol 8 + Orotate in the cytosol. Dihydroorotic acid (menaquinone-8), encoded by WP_062194788.1.
- (S)-Dihydroorotate + O2 -> Hydrogen peroxide + Orotate in the cytosol. Dihydoorotic acid dehydrogenase  irreversible (EC 1.3.99.11), encoded by WP_062194788.1.
- H2O + IMP + NAD+ -> H+ + NADH + Xanthosine 5'-phosphate in the cytosol. IMP dehydrogenase (EC 1.1.1.205), encoded by WP_062190033.1 or WP_062194870.1.
- ATP + Ammonium + Xanthosine 5'-phosphate -> AMP + GMP + 2 H+ + Diphosphate in the cytosol. GMP synthase (EC 6.3.5.2), encoded by WP_062194454.1.
- ATP + L-Glutamine + H2O + Xanthosine 5'-phosphate -> AMP + L-Glutamate + GMP + 2 H+ + Diphosphate in the cytosol. GMP synthase (EC 6.3.5.2), encoded by WP_062194454.1.
- H+ + Orotidine 5'-phosphate -> CO2 + UMP in the cytosol. Orotidine-5'-phosphate decarboxylase (EC 4.1.1.23), encoded by WP_084001433.1.
- 5-amino-1-(5-phospho-D-ribosyl)imidazole-4-carboxylate + L-Aspartate + ATP -> (S)-2-[5-Amino-1-(5-phospho-D-ribosyl)imidazole-4-carboxamido]succinate + ADP + H+ + Phosphate in the cytosol. Phosphoribosylaminoimidazolesuccinocarboxamide synthase (EC 6.3.2.6), encoded by WP_084001157.1.

Genes: WP_062191922.1, WP_062189344.1, WP_062190031.1, WP_062190259.1, WP_062190025.1, WP_084001435.1, WP_062189137.1, WP_062194788.1, WP_062194793.1, WP_062190029.1, WP_062190027.1, WP_062194454.1, WP_062190033.1, WP_062194870.1, WP_084001433.1, WP_084001159.1, WP_084001157.1, WP_062190024.1, WP_084001169.1